Citrate cycle (TCA cycle) - Burkholderia humptydooensis FDAARGOS_899
KEGG pathway bhg00020
Organism: Burkholderia humptydooensis FDAARGOS_899 (Prokaryotes > Bacteria > Betaproteobacteria > Burkholderia)
Derived from the reference map by orthology, which does not show that the pathway is active here.
Class: Metabolism > Carbohydrate metabolism

[Citrate cycle (TCA cycle, Krebs cycle) (module M00009, complete in this genome)]
Step 1: Acetyl-CoA + Oxaloacetate <=> Citrate. Citrate + CoA <=> Acetyl-CoA + H2O + Oxaloacetate (R00351, EC 2.3.3.1, 2.3.3.5). Catalysed by citrate synthase: I6G56_05520, gltA (I6G56_31920); 2-methylcitrate synthase: prpC (I6G56_30500).
Step 2: Citrate <=> Isocitrate. Citrate <=> cis-Aconitate + H2O (R01325, EC 4.2.1.3). Catalysed by aconitate hydratase A / 2-methylisocitrate dehydratase: acnA (I6G56_07635), acnA (I6G56_31865). Then: Isocitrate <=> cis-Aconitate + H2O (R01900, EC 4.2.1.3). Catalysed by aconitate hydratase A / 2-methylisocitrate dehydratase: acnA. Alternatively: Citrate <=> Isocitrate (R01324, EC 4.2.1.3). Catalysed by aconitate hydratase A / 2-methylisocitrate dehydratase: acnA.
Step 3: Isocitrate => 2-Oxoglutarate. Isocitrate + NADP+ <=> Oxalosuccinate + NADPH + H+ (R01899, EC 1.1.1.42). Catalysed by isocitrate dehydrogenase: icd (I6G56_05575). Then: Oxalosuccinate <=> 2-Oxoglutarate + CO2 (R00268, EC 1.1.1.42). Catalysed by isocitrate dehydrogenase: icd. Alternatively: Isocitrate + NADP+ <=> 2-Oxoglutarate + CO2 + NADPH + H+ (R00267, EC 1.1.1.42). Catalysed by isocitrate dehydrogenase: icd.
Step 4: 2-Oxoglutarate + Enzyme N6-(lipoyl)lysine => [Dihydrolipoyllysine-residue succinyltransferase] S-succinyldihydrolipoyllysine. 2-Oxoglutarate + Thiamin diphosphate <=> 3-Carboxy-1-hydroxypropyl-ThPP + CO2 (R00621, EC 1.2.4.2). Catalysed by 2-oxoglutarate dehydrogenase E1 component: I6G56_09625. Then: 3-Carboxy-1-hydroxypropyl-ThPP + Enzyme N6-(lipoyl)lysine <=> [Dihydrolipoyllysine-residue succinyltransferase] S-succinyldihydrolipoyllysine + Thiamin diphosphate (R03316, EC 1.2.4.2). Catalysed by 2-oxoglutarate dehydrogenase E1 component: I6G56_09625. Alternatively: 2-Oxoglutarate + Enzyme N6-(lipoyl)lysine <=> [Dihydrolipoyllysine-residue succinyltransferase] S-succinyldihydrolipoyllysine + CO2 (R01700, EC 1.2.4.2). Catalysed by 2-oxoglutarate dehydrogenase E1 component: I6G56_09625.
Step 5: [Dihydrolipoyllysine-residue succinyltransferase] S-succinyldihydrolipoyllysine <=> Succinyl-CoA + Enzyme N6-(dihydrolipoyl)lysine. Succinyl-CoA + Enzyme N6-(dihydrolipoyl)lysine <=> CoA + [Dihydrolipoyllysine-residue succinyltransferase] S-succinyldihydrolipoyllysine (R02570, EC 2.3.1.61). Catalysed by 2-oxoglutarate dehydrogenase E2 component (dihydrolipoamide succinyltransferase): odhB (I6G56_09630).
Step 6: Enzyme N6-(dihydrolipoyl)lysine <=> Enzyme N6-(lipoyl)lysine. Enzyme N6-(dihydrolipoyl)lysine + NAD+ <=> Enzyme N6-(lipoyl)lysine + NADH + H+ (R07618, EC 1.8.1.4). Catalysed by dihydrolipoyl dehydrogenase: lpdA (I6G56_09635), lpdA (I6G56_13685), lpdA (I6G56_28820).
Step 7: Succinyl-CoA <=> Succinate. ATP + Succinate + CoA <=> ADP + Orthophosphate + Succinyl-CoA (R00405, EC 6.2.1.5). Catalysed by succinyl-CoA synthetase alpha subunit: sucD (I6G56_04965); succinyl-CoA synthetase beta subunit: sucC (I6G56_04960). Alternatively: Succinyl-CoA + Acetate <=> Acetyl-CoA + Succinate (R10343, EC 2.8.3.18). Catalysed by succinyl-CoA:acetate CoA-transferase: I6G56_25470.
Step 8: Succinate <=> Fumarate. Quinone + Succinate <=> Hydroquinone + Fumarate (R02164, EC 1.3.5.1). Catalysed by succinate dehydrogenase flavoprotein subunit: I6G56_31905; succinate dehydrogenase iron-sulfur subunit: I6G56_31910; succinate dehydrogenase cytochrome b subunit: sdhC (I6G56_31895); succinate dehydrogenase membrane anchor subunit: sdhD (I6G56_31900).
Step 9: Fumarate <=> (S)-Malate. (S)-Malate <=> Fumarate + H2O (R01082, EC 4.2.1.2). Catalysed by fumarate hydratase, class I: I6G56_31310; fumarate hydratase, class II: fumC (I6G56_14600).
Step 10: (S)-Malate <=> Oxaloacetate. (S)-Malate + NAD+ <=> Oxaloacetate + NADH + H+ (R00342, EC 1.1.1.37). Catalysed by malate dehydrogenase: I6G56_31885.

[Pyruvate oxidation, pyruvate => acetyl-CoA (module M00307, complete in this genome)]
Step 1: Pyruvate + Thiamin diphosphate => 2-(alpha-Hydroxyethyl)thiamine diphosphate. Pyruvate + Thiamin diphosphate <=> 2-(alpha-Hydroxyethyl)thiamine diphosphate + CO2 (R00014, EC 1.2.4.1). Catalysed by pyruvate dehydrogenase E1 component: aceE (I6G56_13695), mdeB (I6G56_31940).
Step 2: 2-(alpha-Hydroxyethyl)thiamine diphosphate + Enzyme N6-(lipoyl)lysine <=> [Dihydrolipoyllysine-residue acetyltransferase] S-acetyldihydrolipoyllysine + Thiamin diphosphate (R03270, EC 1.2.4.1). Catalysed by pyruvate dehydrogenase E1 component: aceE, mdeB.
Step 3: [Dihydrolipoyllysine-residue acetyltransferase] S-acetyldihydrolipoyllysine <=> Acetyl-CoA + Enzyme N6-(dihydrolipoyl)lysine. Acetyl-CoA + Enzyme N6-(dihydrolipoyl)lysine <=> CoA + [Dihydrolipoyllysine-residue acetyltransferase] S-acetyldihydrolipoyllysine (R02569, EC 2.3.1.12). Catalysed by pyruvate dehydrogenase E2 component (dihydrolipoyllysine-residue acetyltransferase): I6G56_12085, aceF (I6G56_13690).
- Alternative to steps 1-3: Pyruvate => Acetyl-CoA. Pyruvate + CoA + NAD+ <=> Acetyl-CoA + CO2 + NADH + H+ (R00209, EC 1.2.1.104). Catalysed by pyruvate dehydrogenase E1 component: aceE, mdeB; dihydrolipoyl dehydrogenase: lpdA; pyruvate dehydrogenase E2 component (dihydrolipoyllysine-residue acetyltransferase): I6G56_12085, aceF.
Step 4: Enzyme N6-(dihydrolipoyl)lysine <=> Enzyme N6-(lipoyl)lysine. Reaction R07618 (lpdA), as in step 6 of module M00009.

[Further reactions]
- Oxaloacetate => Phosphoenolpyruvate. GTP + Oxaloacetate <=> GDP + Phosphoenolpyruvate + CO2 (R00431, EC 4.1.1.32). Catalysed by phosphoenolpyruvate carboxykinase (GTP): I6G56_08365.
- Oxaloacetate => Phosphoenolpyruvate. ITP + Oxaloacetate <=> IDP + Phosphoenolpyruvate + CO2 (R00726, EC 4.1.1.32). Catalysed by phosphoenolpyruvate carboxykinase (GTP): I6G56_08365.

[Modules complete in this genome]
- Citrate cycle, first carbon oxidation, oxaloacetate => 2-oxoglutarate (M00010)
- Citrate cycle, second carbon oxidation, 2-oxoglutarate => oxaloacetate (M00011)
- Gluconeogenesis, oxaloacetate => fructose-6P (M00003)
- Citrate cycle (TCA cycle, Krebs cycle) (M00009)
- Pyruvate oxidation, pyruvate => acetyl-CoA (M00307)
- Methylcitrate cycle (M00982)
